AGORA2 Lachnospiraceae nov ERR2221212: Purine catabolism
Organism: Lachnospiraceae nov ERR2221212
15 reactions and 37 genes.
Reactions are grouped by the subsystem they have in other AGORA2 strains.

- 5-amino-1-(5-phospho-D-ribosyl)imidazole-4-carboxylate + H+ → 5-amino-1-(5-phospho-D-ribosyl)imidazole + CO2 in the cytoplasm. 5aizc decarboxylase (EC 4.1.1.21), encoded by (unknown gene and ERR2221212.contigs.RAST.CDS.4273) or ERR2221212.contigs.RAST.CDS.4273. MetaNetX MNXR81638.
- Adenosine + H2O + H+ → Inosine + Ammonium in the cytoplasm. Adenosine Deaminase (EC 3.5.4.4), encoded by ERR2221212.contigs.RAST.CDS.3779. Rhea 24411; KEGG R01560; MetaNetX MNXR95432.
- Inosine + phosphate ⇌ Hypoxanthine + alpha-D-Ribose 1-phosphate in the cytoplasm. Purine-Nucleoside Phosphorylase (Inosine) (EC 2.4.2.1, 2.4.2.15), encoded by ERR2221212.contigs.RAST.CDS.2641 or ERR2221212.contigs.RAST.CDS.3611 or ERR2221212.contigs.RAST.CDS.6130. Rhea 27649; KEGG R01863; MetaNetX MNXR103347.
- Deoxyinosine + phosphate ⇌ 2-Deoxy-D-ribose 1-phosphate + Hypoxanthine in the cytoplasm. Purine-Nucleoside Phosphorylase (Deoxyinosine) (EC 2.4.2.1, 2.4.2.4), encoded by ERR2221212.contigs.RAST.CDS.2641 or ERR2221212.contigs.RAST.CDS.3611 or ERR2221212.contigs.RAST.CDS.6130. Rhea 27753; KEGG R02748; MetaNetX MNXR103348.
- 2-deoxyadenosine + phosphate ⇌ 2-Deoxy-D-ribose 1-phosphate + Adenine in the cytoplasm. Purine-Nucleoside Phosphorylase (Deoxyadenosine) (EC 2.4.2.1), encoded by ERR2221212.contigs.RAST.CDS.6130 or ERR2221212.contigs.RAST.CDS.3611 or ERR2221212.contigs.RAST.CDS.2641. Rhea 27745; KEGG R02557; MetaNetX MNXR103344.
- Deoxyguanosine + phosphate ⇌ 2-Deoxy-D-ribose 1-phosphate + Guanine in the cytoplasm. Purine-Nucleoside Phosphorylase (Deoxyguanosine) (EC 2.4.2.1, 2.4.2.4), encoded by ERR2221212.contigs.RAST.CDS.6130 or ERR2221212.contigs.RAST.CDS.3611 or ERR2221212.contigs.RAST.CDS.2641. Rhea 27741; KEGG R01969; MetaNetX MNXR103346.
- Guanine + H2O + H+ → Ammonium + Xanthine in the cytoplasm. Guanine Deaminase (EC 3.5.4.3), encoded by ERR2221212.contigs.RAST.CDS.5514 or ERR2221212.contigs.RAST.CDS.6041 or ERR2221212.contigs.RAST.CDS.5206 or ERR2221212.contigs.RAST.CDS.5515. Rhea 14668; KEGG R01676; MetaNetX MNXR100464.
- 5-Phospho-alpha-D-ribose 1-diphosphate + Xanthine → Diphosphate + Xanthosine 5-phosphate in the cytoplasm. xanthine phosphoribosyltransferase (EC 2.4.2.22, 2.4.2.8), encoded by ERR2221212.contigs.RAST.CDS.1391 or ERR2221212.contigs.RAST.CDS.4047. KEGG R02142; MetaNetX MNXR105243.
- H2O + NAD+ + Xanthine → H+ + NADH + Urate in the cytoplasm. Xanthine:NAD+ Oxidoreductase (EC 1.17.1.4), encoded by (ERR2221212.contigs.RAST.CDS.6043 or ERR2221212.contigs.RAST.CDS.1498 or ERR2221212.contigs.RAST.CDS.5512 or ERR2221212.contigs.RAST.CDS.2183 or ERR2221212.contigs.RAST.CDS.6053 or ERR2221212.contigs.RAST.CDS.3258 or ERR2221212.contigs.RAST.CDS.6052) and (ERR2221212.contigs.RAST.CDS.6045 or ERR2221212.contigs.RAST.CDS.6562 or ERR2221212.contigs.RAST.CDS.3258 or ERR2221212.contigs.RAST.CDS.5510 or ERR2221212.contigs.RAST.CDS.2185 or ERR2221212.contigs.RAST.CDS.6051 or ERR2221212.contigs.RAST.CDS.1500) and (ERR2221212.contigs.RAST.CDS.2184 or ERR2221212.contigs.RAST.CDS.1499 or ERR2221212.contigs.RAST.CDS.6044 or ERR2221212.contigs.RAST.CDS.5511). MetaNetX MNXR5348.
- Guanosine + phosphate ⇌ Guanine + alpha-D-Ribose 1-phosphate in the cytoplasm. Purine-Nucleoside Phosphorylase (Guanosine) (EC 2.4.2.1, 2.4.2.15), encoded by ERR2221212.contigs.RAST.CDS.2641 or ERR2221212.contigs.RAST.CDS.3611 or ERR2221212.contigs.RAST.CDS.6130. Rhea 13236; KEGG R02147; MetaNetX MNXR103345.
- Adenosine + H2O → Adenine + D-ribose in the cytoplasm. adenosine hydrolase (EC 3.2.2.8), encoded by ERR2221212.contigs.RAST.CDS.2174 or ERR2221212.contigs.RAST.CDS.5227 or ERR2221212.contigs.RAST.CDS.3771 or ERR2221212.contigs.RAST.CDS.4764 or ERR2221212.contigs.RAST.CDS.7452. MetaNetX MNXR68287.
- Allantoin + H2O → allantoate + H+ in the cytoplasm. allantoinase (EC 3.5.2.5), encoded by ERR2221212.contigs.RAST.CDS.1820 or ERR2221212.contigs.RAST.CDS.1822. MetaNetX MNXR81659.
- H2O + IMP → Inosine + phosphate in the cytoplasm. 5-Nucleotidase (IMP) (EC 3.1.3.5, 3.1.3.99), encoded by ERR2221212.contigs.RAST.CDS.4891. Rhea 27721; KEGG R01126; MetaNetX MNXR102030.
- NAD+ + (-)-Ureidoglycolate → H+ + NADH + Oxalureate in the cytoplasm. ureidoglycolate dehydrogenase (EC 1.1.1.154), encoded by ERR2221212.contigs.RAST.CDS.1826. MetaNetX MNXR5296.
- NADP+ + (-)-Ureidoglycolate ⇌ H+ + NADPH + Oxalureate in the cytoplasm. (S)-urdglyc[c]:nad[c]P+ oxidoreductase (EC 1.1.1.154), encoded by ERR2221212.contigs.RAST.CDS.1826. MetaNetX MNXR6856.

Genes: ERR2221212.contigs.RAST.CDS.4273, ERR2221212.contigs.RAST.CDS.3779, ERR2221212.contigs.RAST.CDS.2174, ERR2221212.contigs.RAST.CDS.5227, ERR2221212.contigs.RAST.CDS.3771, ERR2221212.contigs.RAST.CDS.4764, ERR2221212.contigs.RAST.CDS.7452, ERR2221212.contigs.RAST.CDS.1820, ERR2221212.contigs.RAST.CDS.1822, ERR2221212.contigs.RAST.CDS.5514, ERR2221212.contigs.RAST.CDS.6041, ERR2221212.contigs.RAST.CDS.5206, ERR2221212.contigs.RAST.CDS.5515, ERR2221212.contigs.RAST.CDS.4891, ERR2221212.contigs.RAST.CDS.6130, ERR2221212.contigs.RAST.CDS.3611, ERR2221212.contigs.RAST.CDS.2641, ERR2221212.contigs.RAST.CDS.1826, ERR2221212.contigs.RAST.CDS.1391, ERR2221212.contigs.RAST.CDS.4047, ERR2221212.contigs.RAST.CDS.6043, ERR2221212.contigs.RAST.CDS.1498, ERR2221212.contigs.RAST.CDS.5512, ERR2221212.contigs.RAST.CDS.2183, ERR2221212.contigs.RAST.CDS.6053, ERR2221212.contigs.RAST.CDS.3258, ERR2221212.contigs.RAST.CDS.6052, ERR2221212.contigs.RAST.CDS.6045, ERR2221212.contigs.RAST.CDS.6562, ERR2221212.contigs.RAST.CDS.5510, ERR2221212.contigs.RAST.CDS.2185, ERR2221212.contigs.RAST.CDS.6051, ERR2221212.contigs.RAST.CDS.1500, ERR2221212.contigs.RAST.CDS.2184, ERR2221212.contigs.RAST.CDS.1499, ERR2221212.contigs.RAST.CDS.6044, ERR2221212.contigs.RAST.CDS.5511